Gut microbiome atlas model msp_1637: Drug metabolism - other enzymes
Organism: unclassified Ruminococcaceae (metagenomic species pangenome msp_1637)
13 reactions.
The model file names no subsystems; reactions are grouped by the subsystem or pathway that their identifiers have in BiGG, VMH, KEGG or MetaCyc, so a group may be only a fragment of its pathway.

1. 5'-deoxy-5-fluorocytidine aminohydrolase (rxn11749), EC 3.5.4.5
   NH3 + Doxifluridine => H2O + H+ + 5'-Deoxy-5-fluorocytidine  (cytosol)

2. 5'-deoxy-5-fluorouridine:phosphate deoxy-alpha-D-ribosyltransferase (rxn11750), EC 2.4.2.4
   Phosphate + H+ + Doxifluridine <=> 5-FU + 5-Deoxyribose-1-phosphate  (cytosol)

3. 5-fluorouridine:phosphate alpha-D-ribosyltransferase (rxn11757), EC 2.4.2.3
   Ribose 1-phosphate + 5-FU <=> Phosphate + H+ + 5-Fluorouridine  (cytosol)

4. ATP:5-fluorouridine 5'-phosphotransferase (rxn11760), EC 2.7.1.48
   ATP + 5-Fluorouridine <=> ADP + 5-Fluorouridine monophosphate  (cytosol)

5. 5-fluorodeoxyuridine:phosphate deoxy-alpha-D-ribosyltransferase (rxn11758), EC 2.4.2.4
   deoxyribose-1-phosphate + 5-FU <=> Phosphate + H+ + Floxuridine  (cytosol)

6. ATP:5-fluorodeoxyuridine 5'-phosphotransferase (rxn11761), EC 2.7.1.21
   ATP + Floxuridine => ADP + 5-Fluorodeoxyuridine monophosphate  (cytosol)

7. 5-fluorouridine monophosphate:diphosphate (rxn11759), EC 2.4.2.10
   PRPP + 5-FU => PPi + 5-Fluorouridine monophosphate  (cytosol)

8. 6-thioinosine 5'-monophosphate:diphosphate (rxn11765), EC 2.4.2.8
   PRPP + Mercaptopurine <=> PPi + 6-Thioinosine 5'-monophosphate  (cytosol)

9. 6-thioinosine 5'-monophosphate:NAD+ oxidoreductase (rxn11768), EC 1.1.1.205
   H2O + NAD + 6-Thioinosine 5'-monophosphate <=> NADH + H+ + 6-Thioxanthine 5'-monophosphate  (cytosol)

10. 6-methylthiopurine 5'-monophosphate ribonucleotide:diphosphate (rxn11766), EC 2.4.2.8
   PRPP + 6-Methylmercaptopurine => PPi + 6-Methylthioinosine-5'-monophosphate  (cytosol)

11. 6-thioguanosine monophosphate:diphosphate (rxn11773), EC 2.4.2.8
   PRPP + Thioguanine <=> PPi + 6-Thioguanosine monophosphate  (cytosol)

12. 6-thioxanthine 5'-monophosphate:L-glutamine amido-ligase (rxn11772), EC 6.3.5.2
   PPi + AMP + L-Glutamate + H+ + 6-Thioguanosine monophosphate => H2O + ATP + L-Glutamine + 6-Thioxanthine 5'-monophosphate  (cytosol)

13. SN38 glucuronide glucuronosohydrolase (rxn11788), EC 3.2.1.31
   H2O + SN-38G => Glucuronate + SN-38  (cytosol)